Reactions with no subsystem in unclassified Lachnospiraceae (metagenomic species pangenome msp_1656) (part 2 of 2)
Subsystem of Gut microbiome atlas model msp_1656, a genome-scale metabolic model of unclassified Lachnospiraceae (metagenomic species pangenome msp_1656). It holds 260 reactions.

129. Undecaprenyl-diphospho-N-acetylmuramoyl-(N-acetylglucosamine)- (rxn03406), EC 6.3.1.2
   ATP + NH3 + Undecaprenyl-diphospho-N-acetylmuramoyl-(N-acetylglucosamine)-L-alanyl-D-glutamyl-L-lysyl-D-alanyl-D-alanine -> ADP + Phosphate + H+ + Undecaprenyl-diphospho-N-acetylmuramoyl-(N-acetylglucosamine)-L-alanyl-D-glutaminyl-L-lysyl-D-alanyl-D-alanine  (cytosol)

130. Undecaprenyl-diphospho-N-acetylmuramoyl-(N-acetylglucosamine)- (rxn03409), EC 6.3.1.2
   ATP + NH3 + Undecaprenyl-diphospho-N-acetylmuramoyl--N-acetylglucosamine-L-ala-D-glu-meso-2-6-diaminopimeloyl-D-ala-D-ala -> ADP + Phosphate + H+ + Undecaprenyl-diphospho-N-acetylmuramoyl-(N-acetylglucosamine)-L-alanyl-D-glutaminyl-meso-2,6-diaminopimeloyl-D-alanyl-D-alanine  (cytosol)

131. Gal-beta1->3GalNAc-beta1->4Gal-beta1->4Glc-beta1->1'Cer (rxn03462), EC 3.2.1.23
   H2O + GA1 -> Galactose + GA2  (cytosol)

132. beta-D-Galactosyl-1,4-beta-D-glucosylceramide (rxn02495), EC 3.2.1.52
   H2O + GA2 -> N-Acetyl-D-chondrosamine + LacCer  (cytosol)

133. Acylneuraminyl hydrolase (rxn03465), EC 3.2.1.18
   H2O + GQ1 -> Neu5Ac + GT1b  (cytosol)

134. rxn03467, EC 3.2.1.18
   H2O + GT1b -> Neu5Ac + GD1b  (cytosol)

135. Mercaptoethanol:cyanide sulfurtransferase (rxn03524), EC 2.8.1.2
   HCN + Thioglycol <-> H+ + Ethanol + Thiocyanate  (cytosol)

136. rxn03548, EC 1.1.1.1
   trans-3-Chloro-2-propene-1-ol -> 2 H+ + 3-Chloroallyl aldehyde  (cytosol)

137. ADPglucose:sn-glycerol-3-phosphate 2-beta-D-glucosyltransferase (rxn03553), EC 1.2.1.3
   H2O + 3-Chloroallyl aldehyde -> 3 H+ + cis-3-Chloroacrylic acid  (cytosol)

138. rxn03549, EC 1.1.1.1
   cis-3-Chloro-2-propene-1-ol -> 2 H+ + 3-Chloroallyl aldehyde  (cytosol)

139. beta-D-Galactopyranosyl-(13)-N-acetyl-D-hexosamine:phosphate (rxn03634), EC 2.4.1.211
   Phosphate + H+ + Lacto-N-biose <-> N-Acetyl-D-glucosamine + D-Galactose 1-phosphate  (cytosol)

140. ATP:N-acetyl-D-glucosamine 1-phosphotransferase (rxn13990), EC 2.7.1.162
   ATP + N-Acetyl-D-glucosamine <-> ADP + N-Acetyl-D-glucosamine1-phosphate  (cytosol)

141. trans-hexaprenyltranstransferase (rxn03891), EC 2.5.1.30
   Isopentenyldiphosphate + all-trans-Hexaprenyl diphosphate -> PPi + all-trans-Heptaprenyl diphosphate  (cytosol)

142. rxn12008, EC 2.5.1.-
   Isopentenyldiphosphate + all-trans-Heptaprenyl diphosphate -> PPi + Farnesylfarnesylgeraniol  (cytosol)

143. (E)-octaprenyl-diphosphate:isopentenyl-diphosphate (rxn05028), EC 2.5.1.11
   Isopentenyldiphosphate + Farnesylfarnesylgeraniol -> PPi + Solanesyl diphosphate  (cytosol)

144. (E)-nonaprenyl-diphosphate:isopentenyl-diphosphatenonaprenyltranstransferase (rxn14012), EC 2.5.1.-
   Isopentenyldiphosphate + Solanesyl diphosphate -> PPi + all trans Decaprenyl diphosphate  (cytosol)

145. di-trans,poly-cis-decaprenyl-diphosphate:isopentenyl-diphosphate (rxn05030), EC 2.5.1.31
   Isopentenyldiphosphate + all trans Decaprenyl diphosphate -> PPi + Bactoprenyl diphosphate  (cytosol)

146. murein polymerizing transglycosylase 2 (three linked units) (rxn08958)
   Undecaprenyl-diphospho-N-acetylmuramoyl--N-acetylglucosamine-L-ala-D-glu-meso-2-6-diaminopimeloyl-D-ala-D-ala + two linked disacharide pentapeptide murein units (uncrosslinked, middle of chain) <-> Bactoprenyl diphosphate + three linked disacharide pentapeptide murein units (uncrosslinked, middle of chain)  (cytosol)

147. murein crosslinking transpeptidase 1A:(A2pm->D-ala) (periplasm) (rxn08889)
   three linked disacharide pentapeptide murein units (uncrosslinked, middle of chain) <-> 2 D-Alanine + three disacharide linked murein units (pentapeptide crosslinked tetrapeptide (A2pm->D-ala) tetrapeptide corsslinked tetrapeptide (A2pm->D-ala)) (middle of chain)  (cytosol)

148. murein D,D-carboxypeptidase (murein5px4p) (periplasm) (rxn08890), EC 3.4.16.4
   H2O + two disacharide linked murein units, pentapeptide crosslinked tetrapeptide (A2pm->D-ala) (middle of chain) <-> D-Alanine + two disacharide linked murein units, tetrapeptide corsslinked tetrapeptide (A2pm->D-ala) (middle of chain)  (cytosol)

149. murein D,D-carboxypeptidase (murein5px4px4p) (periplasm) (rxn08891), EC 3.4.16.4
   H2O + three disacharide linked murein units (pentapeptide crosslinked tetrapeptide (A2pm->D-ala) tetrapeptide corsslinked tetrapeptide (A2pm->D-ala)) (middle of chain) <-> D-Alanine + three disacharide linked murein units (tetrapeptide crosslinked tetrapeptide (A2pm->D-ala) & tetrapeptide corsslinked tetrapeptide (A2pm->D-ala)) (middle of chain)  (cytosol)

150. murein D,D-carboxypeptidase (murein5p5p) (periplasm) (rxn08892), EC 3.4.16.4
   H2O + two linked disacharide pentapeptide murein units (uncrosslinked, middle of chain) <-> D-Alanine + two linked disacharide pentapeptide and tetrapeptide murein units (uncrosslinked, middle of chain)  (cytosol)

151. murein D,D-carboxypeptidase (murein5p4p) (periplasm) (rxn08893), EC 3.4.16.4
   H2O + two linked disacharide pentapeptide and tetrapeptide murein units (uncrosslinked, middle of chain) <-> D-Alanine + two linked disacharide tetrapeptide murein units (uncrosslinked, middle of chain)  (cytosol)

152. murein D,D-carboxypeptidase (murein5p3p) (periplasm) (rxn08894), EC 3.4.16.4
   H2O + two linked disacharide pentapeptide and tripeptide murein units (uncrosslinked, middle of chain) <-> D-Alanine + two linked disacharide tetrapeptide and tripeptide murein units (uncrosslinked, middle of chain)  (cytosol)

153. murein L,D-carboxypeptidase (murein4p3p) (periplasm) (rxn08929), EC 3.4.17.13
   H2O + two linked disacharide tetrapeptide and tripeptide murein units (uncrosslinked, middle of chain) <-> D-Alanine + two linked disacharide tripeptide murein units (uncrosslinked, middle of chain)  (cytosol)

154. D-alanine-poly(phosphoribitol) ligase (rxn10191), EC 6.1.1.13
   45 ATP + 45 D-Alanine + Prenol-45n teichoic acid -> 45 PPi + 45 AMP + Prenol-45n teichoic acid-alanine substituted  (cytosol)

155. murein D,D-endopeptidase (murein5px4p) (periplasm) (rxn08897)
   H2O + two disacharide linked murein units, pentapeptide crosslinked tetrapeptide (A2pm->D-ala) (middle of chain) <-> two linked disacharide pentapeptide and tetrapeptide murein units (uncrosslinked, middle of chain)  (cytosol)

156. CoA:NADP+ oxidoreductase (rxn04960), EC 1.8.1.14
   NADPH + H+ + CoA-disulfide -> NADP + 2 CoA  (cytosol)

157. 5'-ribonucleotide phosphohydrolase (rxn05050), EC 3.1.3.5
   H2O + 5'-Ribonucleotide -> Phosphate + H+ + Ribonucleoside  (cytosol)

158. FACOAL140(ISO) (rxn05247), EC 6.2.1.3
   ATP + CoA + H+ + fa1 -> PPi + AMP + fa1coa  (cytosol)

159. FACOAL150(anteiso) (rxn05248), EC 6.2.1.3
   ATP + CoA + H+ + fa4 -> PPi + AMP + fa4coa  (cytosol)

160. FACOAL150(ISO) (rxn05249), EC 6.2.1.3
   ATP + CoA + H+ + fa3 -> PPi + AMP + fa3coa  (cytosol)

161. FACOAL160(ISO) (rxn05250), EC 6.2.1.3
   ATP + CoA + H+ + fa6 -> PPi + AMP + fa6coa  (cytosol)

162. FACOAL170(anteiso) (rxn05251), EC 6.2.1.3
   ATP + CoA + H+ + fa12 -> PPi + AMP + fa12coa  (cytosol)

163. FACOAL170(ISO) (rxn05252), EC 6.2.1.3
   ATP + CoA + H+ + fa11 -> PPi + AMP + fa11coa  (cytosol)

164. Aldehyde:NAD+ oxidoreductase (rxn05853), EC 1.2.1.3
   H2O + NAD + RCHO -> NADH + Carboxylic acid + 2 H+  (cytosol)

165. Secondary_alcohol:NAD+ oxidoreductase (rxn05872), EC 1.1.1.1
   NADH + H+ + Ketone -> NAD + Secondary alcohol  (cytosol)

166. Orthophosphoric-monoester phosphohydrolase (alkaline optimum) (rxn05874), EC 3.1.3.1, 3.1.3.2
   H2O + Phosphate monoester -> Phosphate + Alcohol + H+  (cytosol)

167. Dethiobiotin:sulfur sulfurtransferase (rxn05927), EC 2.8.1.6
   2 S-Adenosyl-L-methionine + S + Dethiobiotin -> 2 L-Methionine + BIOT + 2 5'-Deoxyadenosine  (cytosol)

168. Formate acetyltransferase-glycine (rxn06768), EC 1.97.1.4
   S-Adenosyl-L-methionine + Dihydroflavodoxin + [Formate C-acetyltransferase]-glycine <-> L-Methionine + 5'-Deoxyadenosine + Flavodoxin semiquinone + [Formate C-acetyltransferase]-glycin-2-yl radical  (cytosol)

169. (S)-2-Hydroxy-acid:oxygen 2-oxidoreductase (rxn05979), EC 1.1.3.15
   O2 + (S)-2-Hydroxyacid -> H2O2 + 2-Oxo acid  (cytosol)

170. rxn05778, EC 1.4.1.1, 1.4.1.2, 1.4.1.3, 1.4.1.4, 1.4.1.5, 1.4.1.7, 1.4.1.8, 1.4.1.9, 1.4.1.10, 1.4.1.12, 1.4.1.15, 1.4.1.19, 1.4.1.20
   NADH + NH3 + 2-Oxo acid -> H2O + NAD + alpha-Amino acid  (cytosol)

171. rxn05779, EC 1.4.1.1, 1.4.1.2, 1.4.1.3, 1.4.1.4, 1.4.1.5, 1.4.1.7, 1.4.1.8, 1.4.1.9, 1.4.1.10, 1.4.1.12, 1.4.1.15, 1.4.1.19, 1.4.1.20
   NADPH + NH3 + 2-Oxo acid -> H2O + NADP + alpha-Amino acid  (cytosol)

172. acyl-[acyl-carrier-protein]:NAD+ oxidoreductase (rxn05994), EC 1.3.1.9
   NADH + H+ + trans-2,3-Dehydroacyl-[acyl-carrier protein] -> NAD + Acyl-[acyl-carrier protein]  (cytosol)

173. NADH:ubiquinone oxidoreductase (rxn06108), EC 1.6.5.3
   NADH + H+ + Q -> NAD + QH2  (cytosol)

174. rxn06285, EC 2.1.1.72
   S-Adenosyl-L-methionine + DNA adenine -> S-Adenosyl-homocysteine + H+ + DNA 6-methylaminopurine  (cytosol)

175. alpha-L-fucoside fucohydrolase (rxn06328), EC 3.2.1.51
   H2O + alpha-L-Fucoside -> Alcohol + L-Fucose  (cytosol)

176. ADP-D-ribosyl-[dinitrogen reductase] ADPribosylhydrolase (rxn06381), EC 3.2.2.24
   H2O + ADP-D-ribosyl-[dinitrogen reductase] <-> ADP-D-ribose + [Dinitrogen reductase]  (cytosol)

177. rxn06394, EC 3.2.1.18
   H2O + GM3 -> Neu5Ac + LacCer  (cytosol)

178. Aminoacyl-tRNA aminoacylhydrolase (rxn06624), EC 3.1.1.29
   H2O + N-Substituted aminoacyl-tRNA -> H+ + tRNA + N-Substituted amino acid  (cytosol)

179. biotin-carboxyl-carrier-protein:carbon-dioxide ligase (ADP-forming) (rxn06672), EC 6.3.4.14
   ATP + H2CO3 + Holo-[carboxylase] <-> ADP + Phosphate + H+ + Carboxybiotin-carboxyl-carrier protein  (cytosol)

180. Digalactosyl-diacylglycerol galactohydrolase (rxn06701), EC 3.2.1.22
   H2O + DGDG -> Galactose + MGDG  (cytosol)

181. rxn06760, EC 3.2.1.18
   H2O + GD1a -> Neu5Ac + GM1  (cytosol)

182. D-Galactosyl-N-acetyl-D-galactosaminyl-(N-acetylneuraminyl)-D- (rxn06751), EC 3.2.1.23
   H2O + GM1 -> Galactose + GM2  (cytosol)

183. rxn06752, EC 3.2.1.18
   H2O + GM2 -> Neu5Ac + GA2  (cytosol)

184. Cyanoglycoside glucohydrolase (rxn06823), EC 3.2.1.21
   H2O + Cyanoglycoside -> D-Glucose + Cyanohydrin  (cytosol)

185. rxn06889, EC 1.1.1.1
   cis-3-Chloro-2-propene-1-ol -> 2 H+ + cis-3-Chloroallyl aldehyde  (cytosol)

186. Formyl-L-methionyl peptide amidohydrolase (rxn06947), EC 3.5.1.88
   H2O + Formyl-L-methionyl peptide <-> Formate + H+ + Methionyl peptide  (cytosol)

187. rubredoxin:superoxide oxidoreductase (rxn06958), EC 1.15.1.2
   2 H+ + O2- + Reduced rubredoxin <-> H2O2 + Oxidized rubredoxin  (cytosol)

188. rxn07056, EC 3.5.1.1, 3.5.1.2, 3.5.1.3, 3.5.1.4, 3.5.1.5, 3.5.1.6, 3.5.1.12, 3.5.1.19, 3.5.1.20, 3.5.1.29, 3.5.1.30, 3.5.1.35, 3.5.1.38, 3.5.1.42, 3.5.1.43, 3.5.1.44
   H2O + Amide -> NH3 + Carboxylic acid  (cytosol)

189. rxn07846, EC 4.6.1.-
   2 GTP <-> 2 PPi + cdiGMP  (cytosol)

190. cyclic bis(3->5')diguanylate 3-guanylylhydrolase (rxn14146), EC 3.1.4.52
   H2O + cdiGMP <-> 5'-Phosphoguanylyl(3'->5')guanosine  (cytosol)

191. 3-oxoacyl-[acyl-carrier-protein] reductase (n-C12:1) (rxn07987), EC 1.1.1.100
   NADPH + H+ + 3-oxo-cis-dodec-5-enoyl-[acyl-carrier protein] -> NADP + (R)-3-hydroxy-cis-dodec-5-enoyl-[acyl-carrier protein]  (cytosol)

192. 3-oxoacyl-[acyl-carrier-protein] reductase (n-C14:1) (rxn07989), EC 1.1.1.100
   NADPH + H+ + 3-oxo-cis-myristol-7-eoyl-[acyl-carrier protein] -> NADP + (R)-3-hydroxy-cis-myristol-7-eoyl-[acyl-carrier protein]  (cytosol)

193. 3-oxoacyl-[acyl-carrier-protein] reductase (n-C16:1) (rxn07991), EC 1.1.1.100
   NADPH + H+ + 3-oxo-cis-palm-9-eoyl-[acyl-carrier protein] -> NADP + (R)-3-hydroxy-cis-palm-9-eoyl-[acyl-carrier protein]  (cytosol)

194. 3-oxoacyl-[acyl-carrier-protein] reductase (n-C18:0) (rxn07992), EC 1.1.1.100
   NADPH + H+ + 3-Oxooctadecanoyl-[acyl-carrier protein] -> NADP + R-3-Hydroxyoctadecanoyl-acyl-carrierprotein-  (cytosol)

195. 3-oxoacyl-[acyl-carrier-protein] reductase (n-C18:1) (rxn07993), EC 1.1.1.100
   NADPH + H+ + 3-oxo-cis-vacc-11-enoyl-[acyl-carrier protein] -> NADP + (R)-3-hydroxy-cis-vacc-11-enoyl-[acyl-carrier protein]  (cytosol)

196. 3-oxoacyl-[acyl-carrier-protein] reductase (n-C4:0) (rxn07994), EC 1.1.1.100
   NADPH + H+ + Acetoacetyl-ACP -> NADP + (R)-3-Hydroxyacyl-[acyl-carrier protein]  (cytosol)

197. Arbutin 6-phosphate glucohydrolase (rxn08025), EC 3.2.1.86
   H2O + Arbutin-6P -> D-glucose-6-phosphate + Quinol  (cytosol)

198. Biotin synthase (rxn08180), EC 2.8.1.6
   S-Adenosyl-L-methionine + S + Dethiobiotin -> L-Methionine + H+ + BIOT + 5'-Deoxyadenosine  (cytosol)

199. enoyl-[acyl-carrier-protein] reductase (NADH) (n-C12:1) (rxn08386), EC 1.3.1.9
   NADH + H+ + trans-3-cis-5-dodecenoyl-[acyl-carrier protein] -> NAD + cis-dodec-5-enoyl-[acyl-carrier protein]  (cytosol)

200. enoyl-[acyl-carrier-protein] reductase (NADH) (n-C14:1) (rxn08390), EC 1.3.1.9
   NADH + H+ + trans-3-cis-7-myristoleoyl-[acyl-carrier protein] -> NAD + Tetradecenoyl-ACP  (cytosol)

201. enoyl-[acyl-carrier-protein] reductase (NADH) (n-C16:1) (rxn08394), EC 1.3.1.9
   NADH + H+ + trans-3-cis-9-palmitoleoyl-[acyl-carrier protein] -> NAD + Hexadecenoyl-ACP  (cytosol)

202. enoyl-[acyl-carrier-protein] reductase (NADH) (n-C18:0) (rxn08396), EC 1.3.1.9
   NADH + H+ + trans-octadec-2-enoyl-[acyl-carrier protein] -> NAD + Octadecanoyl-ACP  (cytosol)

203. enoyl-[acyl-carrier-protein] reductase (NADH) (n-C18:1) (rxn08398), EC 1.3.1.9
   NADH + H+ + trans-3-cis-11-vacceoyl-[acyl-carrier protein] -> NAD + Octadecenoyl-ACP  (cytosol)

204. fatty-acid-CoA ligase (decanoate transport via vectoral Co-A coupling) (rxn08448), EC 6.2.1.3
   ATP + CoA + H+ + Decanoate -> PPi + AMP + Decanoyl-CoA  (cytosol)

205. fatty-acid-CoA ligase (dodecanoate transport via vectoral Co-A coupling) (rxn08449), EC 6.2.1.3
   ATP + CoA + H+ + ddca -> PPi + AMP + Lauroyl-CoA  (cytosol)

206. fatty-acid-CoA ligase (tetradecenoate transport via vectoral Co-A coupling) (rxn08451), EC 6.2.1.3
   ATP + CoA + H+ + tetradecenoate -> PPi + AMP + Tetradecenoyl-CoA  (cytosol)

207. fatty-acid-CoA ligase (hexadecenoate transport via vectoral Co-A coupling) (rxn08453), EC 6.2.1.3
   ATP + CoA + H+ + hexadecenoate -> PPi + AMP + Hexadecenoyl-CoA  (cytosol)

208. fatty-acid-CoA ligase (octadecanoate transport via vectoral Co-A coupling) (rxn08454), EC 6.2.1.3
   ATP + CoA + H+ + ocdca -> PPi + AMP + strcoa  (cytosol)

209. fatty-acid-CoA ligase (octadecenoate transport via vectoral Co-A coupling) (rxn08455), EC 6.2.1.3
   ATP + CoA + H+ + octadecenoate -> PPi + AMP + Octadecenoyl-CoA  (cytosol)

210. fatty-acid-CoA ligase (hexanoate transport via vectoral Co-A coupling) (rxn08456), EC 6.2.1.3
   ATP + CoA + H+ + Hexanoate -> PPi + AMP + Hexanoyl-CoA  (cytosol)

211. fatty-acid-CoA ligase (octanoate transport via vectoral Co-A coupling) (rxn08457), EC 6.2.1.3
   ATP + CoA + H+ + octanoate -> PPi + AMP + Octanoyl-CoA  (cytosol)

212. Glycerophosphodiester phosphodiesterase (Glycerophosphoserine) (rxn08668), EC 3.1.4.46
   H2O + Glycerophosphoserine -> L-Serine + Glycerol-3-phosphate  (cytosol)

213. Glycerophosphodiester phosphodiesterase (Glycerophosphoglycerol) (rxn08669), EC 3.1.4.46
   H2O + Glycerophosphoglycerol -> Glycerol-3-phosphate + Glycerol  (cytosol)

214. Lysyl-tRNA synthetase (rxn08857), EC 6.1.1.6
   ATP + L-Lysine + H+ + tRNA(Lys) -> PPi + AMP + L-Lysine-tRNA (Lys)  (cytosol)

215. murein L,D-carboxypeptidase (murein5px4p) (periplasm) (rxn08926), EC 3.4.17.13
   H2O + two disacharide linked murein units, pentapeptide crosslinked tetrapeptide (A2pm->D-ala) (middle of chain) <-> Ala-Ala + two disacharide linked murein units, tripeptide crosslinked tetrapeptide (A2pm->D-ala) (middle of chain)  (cytosol)

216. murein L,D-carboxypeptidase (murein5p5p) (periplasm) (rxn08928), EC 3.4.17.13
   H2O + two linked disacharide pentapeptide murein units (uncrosslinked, middle of chain) <-> Ala-Ala + two linked disacharide pentapeptide and tripeptide murein units (uncrosslinked, middle of chain)  (cytosol)

217. 5'-nucleotidase (dIMP) (rxn09010), EC 3.1.3.5
   H2O + dIMP -> Phosphate + H+ + Deoxyinosine  (cytosol)

218. polyphosphate kinase (rxn09176), EC 2.7.4.1
   ATP + Phosphate + H+ <-> ADP + PPi  (cytosol)

219. UDP-N-acetyl-D-galactosamine pyrophosphohydrolase (periplasm) (rxn09340), EC 3.6.1.45
   H2O + UDP-N-acetyl-D-galactosamine -> UMP + N-Acetyl-D-galactosamine 1-phosphate  (cytosol)

220. UDP-N-acetyl-D-glucosamine pyrophosphohydrolase (periplasm) (rxn09341), EC 3.6.1.45
   H2O + UDP-N-acetylglucosamine -> UMP + N-Acetyl-D-glucosamine1-phosphate  (cytosol)

221. UDPgalactose pyrophosphohydrolase (rxn09348), EC 3.6.1.45
   H2O + UDP-galactose -> UMP + D-Galactose 1-phosphate  (cytosol)

222. UDP-D-glucuronate pyrophosphohydrolase (periplasm) (rxn09355), EC 3.6.1.45
   H2O + UDPglucuronate -> UMP + D-Glucuronate 1-phosphate  (cytosol)

223. 1,4-alpha-glucan branching enzyme (rxn09399), EC 2.4.1.18
   Amylose <-> Glycogen  (cytosol)

224. cpd00155 phosphorylase (rxn05740), EC 2.4.1.1
   Phosphate + H+ + Glycogen <-> Glucose-1-phosphate + glycogen(n-1)  (cytosol)

225. glycogen phosphorylase (rxn10363), EC 2.4.1.1
   Phosphate + H+ + branching glycogen <-> Glucose-1-phosphate + glycogen(n-1)branch  (cytosol)

226. glycogen synthase (ADPGlc) (rxn08615), EC 2.4.1.21
   ADPglucose + glycogen(n-1) <-> ADP + Glycogen  (cytosol)

227. 1,4-alpha-glucan branching enzyme (glycogen -> bglycogen) (rxn08605), EC 2.4.1.18
   Glycogen <-> branching glycogen  (cytosol)

228. fatty-acid--CoA ligase (n-C26:0), peroxisomal (rxn09445), EC 6.2.1.3
   ATP + CoA + H+ + hexacosanoate -> PPi + AMP + Hexacosanoyl-CoA  (cytosol)

229. fatty-acid--CoA ligase (n-C24:0), peroxisomal (rxn09446), EC 6.2.1.3
   ATP + CoA + H+ + tetracosanoate -> PPi + AMP + Lignoceroyl-CoA  (cytosol)

230. fatty-acid--CoA ligase (octadecynoate) (rxn09447), EC 6.2.1.3
   ATP + CoA + H+ + octadecynoate -> PPi + AMP + Octadecynoyl-CoA  (cytosol)

231. biotin synthase (rxn09531), EC 2.8.1.6
   S + Dethiobiotin -> 2 H+ + BIOT  (cytosol)

232. 4-amino-5-hydroxymethyl-2-methylpyrimidine synthetase (rxn09633)
   AIR -> Phosphate + Glycolaldehyde + Toxopyrimidine  (cytosol)

233. cytosine 5-methyltransferase (rxn09888), EC 2.1.1.37
   S-Adenosyl-L-methionine + Cytosine -> S-Adenosyl-homocysteine + H+ + 5-Methylcytosine  (cytosol)

234. alpha-amylase (rxn09952), EC 3.2.1.1
   Starch <-> Dextrin  (cytosol)

235. Salicin 6-phosphate glucohydrolase (rxn09992), EC 3.2.1.86
   H2O + Salicin-6P -> D-glucose-6-phosphate + Saligenin  (cytosol)

236. fatty-acid--CoA ligase (Iso-C16:1) (rxn10019), EC 6.2.1.3
   ATP + CoA + Fatty acid (Iso-C16:1) -> PPi + AMP + Iso-C16:1 CoA  (cytosol)

237. fatty-acid--CoA ligase (anteiso-C17:1) (rxn10020), EC 6.2.1.3
   ATP + CoA + Fatty acid (Anteiso-C17:1) -> PPi + AMP + Anteiso-C17:1 CoA  (cytosol)

238. fatty-acid--CoA ligase (Iso-C17:1) (rxn10021), EC 6.2.1.3
   ATP + CoA + Fatty acid (Iso-C17:1) -> PPi + AMP + Iso-C17:1 CoA  (cytosol)

239. dCMP deaminase (CMP) (rxn10054), EC 3.5.4.12
   H2O + CMP + H+ -> NH3 + UMP  (cytosol)

240. NAD kinase (dTTP) (rxn10060), EC 2.7.1.23
   NAD + TTP -> NADP + dTDP  (cytosol)

241. cob(I)alamin adenosyltransferase (rxn10091), EC 2.5.1.17
   H2O + ATP + Cbl <-> Phosphate + PPi + Calomide  (cytosol)

242. fatty-acid--CoA ligase (Iso-C14:0) (rxn10404), EC 6.2.1.3
   ATP + CoA + H+ + fa1 -> PPi + AMP + Iso-C14:0 CoA  (cytosol)

243. fatty-acid--CoA ligase (anteiso-C15:0) (rxn10405), EC 6.2.1.3
   ATP + CoA + H+ + fa4 -> PPi + AMP + Anteiso-C15:0 CoA  (cytosol)

244. fatty-acid--CoA ligase (Iso-C15:0) (rxn10406), EC 6.2.1.3
   ATP + CoA + H+ + fa3 -> PPi + AMP + Iso-C15:0 CoA  (cytosol)

245. fatty-acid--CoA ligase (Iso-C16:0) (rxn10407), EC 6.2.1.3
   ATP + CoA + H+ + fa6 -> PPi + AMP + Iso-C16:0 CoA  (cytosol)

246. fatty-acid--CoA ligase (anteiso-C17:0) (rxn10408), EC 6.2.1.3
   ATP + CoA + H+ + fa12 -> PPi + AMP + Anteiso-C17:0 CoA  (cytosol)

247. fatty-acid--CoA ligase (Iso-C17:0) (rxn10409), EC 6.2.1.3
   ATP + CoA + H+ + fa11 -> PPi + AMP + Iso-C17:0 CoA  (cytosol)

248. S-Adenosyl-L-methionine:tRNA (guanine-N1-)-methyltransferase (rxn11548), EC 2.1.1.31
   S-Adenosyl-L-methionine + tRNA guanine -> S-Adenosyl-homocysteine + H+ + tRNA containing N1-methylguanine  (cytosol)

249. S-Adenosyl-L-methionine:tRNA (guanine-N7-)-methyltransferase (rxn11550), EC 2.1.1.33
   S-Adenosyl-L-methionine + tRNA guanine -> S-Adenosyl-homocysteine + tRNA containing N7-methylguanine  (cytosol)

250. 4-(phosphonooxy)threonine:NAD oxidoreductase (rxn11663), EC 1.1.1.262
   NAD + 4-(Phosphonooxy)-threonine <-> NADH + CO2 + 3-Amino-2-oxopropyl phosphate  (cytosol)

251. ferrochelatase (rxn12218)
   Fe2+ + Protoporphyrin <-> Heme + 2 H+  (cytosol)

252. adenine phosphoribosyltransferase (rxn12778), EC 2.4.2.7
   PPi + AICAR <-> PRPP + C04051  (cytosol)

253. 3-Hydroxybutyryl-CoA-hydratase (rxn13420)
   H2O + Crotonyl-CoA <-> 3-Hydroxybutyryl-CoA  (cytosol)

254. 3-Hydroxybutyryl-CoA-reductase (rxn13421)
   NAD + 3-Hydroxybutyryl-CoA <-> NADH + H+ + Acetoacetyl-CoA  (cytosol)

255. Peptidoglycan subunit synthesis (rxn13936)
   2 Undecaprenyl-diphospho-N-acetylmuramoyl--N-acetylglucosamine-L-ala-D-glu-meso-2-6-diaminopimeloyl-D-ala-D-ala -> 2 H+ + 2 Bactoprenyl diphosphate + two linked disacharide pentapeptide murein units (uncrosslinked, middle of chain)  (cytosol)

256. ATP:N-acetyl-D-hexosamine 1-phosphotransferase (rxn14093), EC 2.7.1.162
   ATP + N-Acetyl-D-hexosamine <-> ADP + N-Acetyl-alpha-D-hexosamine 1-phosphate  (cytosol)

257. [enzyme]-S-sulfanylcysteine:tRNA-uridine sulfurtransferase(ATP-hydrolysing) (rxn14132), EC 2.8.1.4
   ATP + tRNA uridine + C15812 <-> PPi + AMP + C15811 + tRNA containing s2U  (cytosol)

258. D-gluconate:NADP+ 2-oxidoreductase (rxn14160), EC 1.1.1.215
   NADPH + H+ + 2-Keto-D-gluconic acid -> NADP + GLCN  (cytosol)

259. ATP:[protein]-L-tyrosine O-phosphotransferase (receptor-type) (rxn06181), EC 2.7.10.1, 2.7.10.2, 2.7.12.1, 2.7.12.2
   ATP + Protein tyrosine -> ADP + Protein tyrosine phosphate  (cytosol)

260. Protein-tyrosine-phosphate phosphohydrolase (rxn06182), EC 3.1.3.48
   H2O + Protein tyrosine phosphate -> Phosphate + H+ + Protein tyrosine  (cytosol)